# Coenzyme metabolism > prenylquinone biosynthesis > accessory protein activities > accessory protein (COQ4)

Organism: Salvia bowleyana
Source: MapMan bin assignment (PLAZA 5.0)

Genes assigned to this bin (6):
SalBow2G2941 SalBow4G1060 SalBow4G1206 SalBow4G1336 SalBow4G1755 SalBow4G2688

Identifier: 7.8.5.1
Parent bin: Coenzyme metabolism > prenylquinone biosynthesis > accessory protein activities
